Pathway: Non-homologous end-joining - Bombyx mandarina (wild silkworm)
KEGG pathway bman03450
Organism: Bombyx mandarina (wild silkworm) (Eukaryotes > Animals > Insects > Lepidoptera)
Derived from the reference map by orthology, which does not show that the pathway is active here.
Class: Genetic Information Processing > Replication and repair

[Genes]
* Fen1 (114247862): flap endonuclease 1 [K04799; EC 3.1.-.-]
* 114246227: DNA ligase 4-like isoform X1 [K10777; EC 6.5.1.1]
* mre11 (114240928): double-strand break repair protein MRE11 [K10865]
* rad50 (114252612): DNA repair protein RAD50 [K10866; EC 3.6.-.-]
* 114251043: ATP-dependent DNA helicase 2 subunit 2 [K10885]
* 114246438: DNA-repair protein XRCC4 [K10886]
* 114246616: DNA cross-link repair 1C protein [K10887; EC 3.1.-.-]
